D-alanine biosynthesis in Bacillus methanolicus PB1

Class: Amino-acid biosynthesis. Proteins placed by automatic annotation (unreviewed entries).

Sub-pathway: D-alanine from L-alanine
Step 1 of 1: alanine racemase (EC 5.1.1.1). Genes: PB1_05927 (I3E058)
  L-alanine = D-alanine [RHEA:20249]
